Organism: Pseudonocardia asaccharolytica DSM 44247 = NBRC 16224. Proteins placed by automatic annotation (unreviewed entries).

Sub-pathway: (S)-malate from isocitrate
Step 2 of 2: malate synthase (EC 2.3.3.9). Genes: glcB (PA7_31010, A0A511D6M6)
  glyoxylate + acetyl-CoA + H2O = (S)-malate + CoA + H(+) [RHEA:18181]

Pathway: glyoxylate cycle (carbohydrate metabolism) in Pseudonocardia asaccharolytica DSM 44247 = NBRC 16224.
